Organism: Actinoallomurus bryophytorum. Proteins placed by automatic annotation (unreviewed entries).

Sub-pathway: (S)-dihydroorotate from bicarbonate
Step 1 of 3: carbamoyl-phosphate synthase (glutamine-hydrolyzing) (EC 6.3.5.5); glutaminase (EC 3.5.1.2). Genes: carA (FB559_0134, A0A543CC49)
  hydrogencarbonate + L-glutamine + 2 ATP + H2O = carbamoyl phosphate + L-glutamate + 2 ADP + phosphate + 2 H(+) [RHEA:18633]
  L-glutamine + H2O = L-glutamate + NH4(+) [RHEA:15889]
Step 1 of 3: carbamoyl-phosphate synthase (glutamine-hydrolyzing) (EC 6.3.5.5); carbamoyl-phosphate synthase (ammonia) (EC 6.3.4.16). Genes: carB (FB559_0132, A0A543CC51)
  hydrogencarbonate + L-glutamine + 2 ATP + H2O = carbamoyl phosphate + L-glutamate + 2 ADP + phosphate + 2 H(+) [RHEA:18633]
  hydrogencarbonate + NH4(+) + 2 ATP = carbamoyl phosphate + 2 ADP + phosphate + 2 H(+) [RHEA:18029]
Step 2 of 3: aspartate carbamoyltransferase (EC 2.1.3.2). Genes: pyrB (FB559_0136, A0A543CC43)
  carbamoyl phosphate + L-aspartate = N-carbamoyl-L-aspartate + phosphate + H(+) [RHEA:20013]
Step 3 of 3: dihydroorotase (EC 3.5.2.3). Genes: pyrC (FB559_0135, A0A543CC42)
  (S)-dihydroorotate + H2O = N-carbamoyl-L-aspartate + H(+) [RHEA:24296]

Sub-pathway: orotate from (S)-dihydroorotate (quinone route)
Step 1 of 1: dihydroorotate dehydrogenase (quinone) (EC 1.3.5.2). Genes: pyrD (FB559_2485, A0A543CIK3)
  (S)-dihydroorotate + a quinone = orotate + a quinol [RHEA:30187]

Sub-pathway: UMP from orotate
Step 1 of 2: orotate phosphoribosyltransferase (EC 2.4.2.10). Genes: pyrE (FB559_3415, A0A543CL50)
  orotidine 5'-phosphate + diphosphate = orotate + 5-phospho-alpha-D-ribose 1-diphosphate [RHEA:10380]
Step 2 of 2: orotidine-5'-phosphate decarboxylase (EC 4.1.1.23). Genes: pyrF (FB559_0129, A0A543CC40)
  orotidine 5'-phosphate + H(+) = UMP + CO2 [RHEA:11596]

Not placed at a step:
Member. Genes: pyrD (FB559_0130, A0A543CC30)
  (S)-dihydroorotate + A = orotate + AH2 [RHEA:18073]

Pathway: UMP biosynthesis via de novo pathway (pyrimidine metabolism) in Actinoallomurus bryophytorum.
